Pyridoxal phosphate biosynthesis in Orrella dioscoreae

Genome GCF_900089455.2 (Betaproteobacteria); 6 of 8 orthologous groups present.

- PdxB, 4-phosphoerythronate dehydrogenase (COG1052; EC 1.1.1.290): ODI_RS01465 (WP_067755886.1, 307 aa), ODI_RS01630 (WP_067755969.1, 314 aa), ODI_RS05430 (WP_067750536.1, 329 aa), ODI_RS08885 (WP_067753389.1, 317 aa), ODI_RS15890 (WP_067755689.1, 319 aa), ODI_RS19820 (WP_067754116.1, 327 aa), ODI_RS21195 (WP_067757419.1, 320 aa), ODI_RS21855 (WP_067757734.1, 312 aa)
- dxs, Deoxyxylulose-5-phosphate synthase (COG1154; EC 2.2.1.7): ODI_RS08035 (WP_067759510.1, 629 aa)
- pdxA, 4-hydroxy-L-threonine phosphate dehydrogenase PdxA (COG1995; EC 1.1.1.262): ODI_RS00395 (WP_067758215.1, 349 aa), ODI_RS08080 (WP_082985516.1, 353 aa), ODI_RS21395 (WP_231968159.1, 348 aa)
- pdxJ, Pyridoxine 5'-phosphate synthase PdxJ (COG0854; EC 2.6.99.2): ODI_RS14125 (WP_067751530.1, 247 aa)
- pdxK, Pyridoxal/pyridoxine/pyridoxamine kinase (COG2240; EC 2.7.1.35): ODI_RS17295 (WP_067749998.1, 281 aa)
- pdxH, Pyridoxine/pyridoxamine 5'-phosphate oxidase (COG0259; EC 1.4.3.5): ODI_RS16530 (WP_067756813.1, 210 aa)
Not found in this genome: SNZ1 (COG0214), SNZ2 (COG0311)
